Adcy10
Organism: Mus musculus (translated from human by orthology)
Identifier: Q8C0T9
Protein name: Adenylate cyclase type 10

Regulation collected from pathway and interaction resources:
Ar (Androgen receptor) regulates transcription of Adcy10 [HTRIdb; PMID 20610535]
Binding partners, no direction known: Mtg1 [Cui2007, Wang]; Prkacb [Cui2007, Wang]